EMBL GEMs Lawsonia intracellularis PHE MN1 00: Transport, Outer Membrane Porin
Organism: Lawsonia intracellularis PHE MN1 00
51 reactions and 2 genes.
The model file names no subsystems; reactions are grouped by the subsystem or pathway that their identifiers have in BiGG, VMH, KEGG or MetaCyc, so a group may be only a fragment of its pathway.

1. LalaDgluMdap (tripeptide) transport via diffusion (extracellular to periplasm) (3PEPTtex)
   L-alanine-D-glutamate-meso-2,6-diaminoheptanedioate [extracellular space] ⇌ L-alanine-D-glutamate-meso-2,6-diaminoheptanedioate [periplasm]

2. Acetate transport via diffusion (extracellular to periplasm) (ACtex)
   Acetate [extracellular space] ⇌ Acetate [periplasm]
   Genes: WP_011526774.1

3. D-alanyl-D-alanine (DalaDala) transport via diffusion (extracellular to periplasm) (ALAALAtex)
   D-Alanyl-D-alanine [extracellular space] ⇌ D-Alanyl-D-alanine [periplasm]

4. GlcNAc-anhMurNAc transport via diffusion (extracellular to periplasm) (ANHGMtex)
   N-Acetyl-D-glucosamine(anhydrous)N-Acetylmuramic acid [extracellular space] ⇌ N-Acetyl-D-glucosamine(anhydrous)N-Acetylmuramic acid [periplasm]

5. Arsenite transport via diffusion (extracellular to periplasm) (ASO3tex)
   Arsenite [extracellular space] ⇌ Arsenite [periplasm]

6. L-aspartate transport via diffusion (extracellular to periplasm) (ASPtex)
   L-Aspartate [extracellular space] ⇌ L-Aspartate [periplasm]

7. Butyrate transport via diffusion (extracellular to periplasm) (BUTtex)
   Butyrate (n-C4:0) [extracellular space] ⇌ Butyrate (n-C4:0) [periplasm]
   Genes: WP_011526774.1

8. Calcium (Ca+2) transport via diffusion (extracellular to periplasm) (CA2tex), EC 3.6.3.8
   Calcium [extracellular space] ⇌ Calcium [periplasm]
   Genes: WP_011526774.1

9. Cadmium (Cd+2) transport via diffusion (extracellular to periplasm) (CD2tex)
   Cadmium [extracellular space] ⇌ Cadmium [periplasm]
   Genes: WP_011526774.1

10. Chloride (Cl-1) transport via diffusion (extracellular to periplasm) (CLtex)
   Chloride [extracellular space] ⇌ Chloride [periplasm]
   Genes: WP_011526774.1

11. CO2 transport via diffusion (extracellular to periplasm) (CO2tex)
   CO2 [extracellular space] ⇌ CO2 [periplasm]
   Genes: WP_011526774.1

12. Cobalt (Co+2) transport via diffusion (extracellular to periplasm) (COBALT2tex)
   Co2+ [extracellular space] ⇌ Co2+ [periplasm]
   Genes: WP_011526774.1

13. Copper (Cu+2) transport via diffusion (extracellular to periplasm) (CU2tex)
   Cu2+ [extracellular space] ⇌ Cu2+ [periplasm]
   Genes: WP_011526774.1

14. D-Alanine transport via diffusion (extracellular to periplasm) (DALAtex)
   D-Alanine [extracellular space] ⇌ D-Alanine [periplasm]

15. Ethanol transport via diffusion (extracellular to periplasm) (ETOHtex)
   Ethanol [extracellular space] ⇌ Ethanol [periplasm]
   Genes: WP_011526774.1

16. Iron (II) transport via diffusion (extracellular to periplasm) (FE2tex)
   Fe2+ [extracellular space] ⇌ Fe2+ [periplasm]
   Genes: WP_011526774.1

17. Iron (III) transport via diffusion (extracellular to periplasm) (FE3tex)
   Fe3+ [extracellular space] ⇌ Fe3+ [periplasm]
   Genes: WP_011526774.1

18. Formate transport via diffusion (extracellular to periplasm) (FORtex)
   Formate [extracellular space] ⇌ Formate [periplasm]
   Genes: WP_011526774.1

19. Glycero-3-phosphoethanolamine transport via diffusion (extracellular to periplasm) (G3PEtex)
   Sn-Glycero-3-phosphoethanolamine [extracellular space] ⇌ Sn-Glycero-3-phosphoethanolamine [periplasm]

20. D-glucuronat transport via diffusion (extracellular to periplasm) (GLCURtex)
   D-Glucuronate [extracellular space] ⇌ D-Glucuronate [periplasm]
   Genes: WP_011526774.1

21. L-glutamine transport via diffusion (extracellular to periplasm) (GLNtex)
   L-Glutamine [extracellular space] ⇌ L-Glutamine [periplasm]

22. Glycerol transport via diffusion (extracellular to periplasm) (GLYCtex)
   Glycerol [extracellular space] ⇌ Glycerol [periplasm]
   Genes: WP_011526774.1

23. H2O transport via diffusion (extracellular to periplasm) (H2Otex)
   H2O [extracellular space] ⇌ H2O [periplasm]
   Genes: WP_011526774.1 or WP_011526985.1 (can also be spontaneous)

24. H2s transport via diffusion (extracellular to periplasm) (H2Stex)
   Hydrogen sulfide [extracellular space] ⇌ Hydrogen sulfide [periplasm]

25. Hydrogen transport via diffusion (extracellular to periplasm) (H2tex)
   H2 [extracellular space] ⇌ H2 [periplasm]
   Genes: WP_011526774.1

26. L-histidine transport via diffusion (extracellular to periplasm) (HIStex)
   L-Histidine [extracellular space] ⇌ L-Histidine [periplasm]

27. Proton transport via diffusion (extracellular to periplasm) (Htex)
   H+ [extracellular space] ⇌ H+ [periplasm]
   Genes: WP_011526774.1

28. Hypoxanthine transport via diffusion (extracellular to periplasm) (HYXNtex)
   Hypoxanthine [extracellular space] ⇌ Hypoxanthine [periplasm]
   Genes: WP_011526774.1

29. L-isoleucine transport via diffusion (extracellular to periplasm) (ILEtex)
   L-Isoleucine [extracellular space] ⇌ L-Isoleucine [periplasm]
   Genes: WP_011526774.1

30. Inositol transport via diffusion (extracellular to periplasm) (INSTtex)
   Myo-Inositol [extracellular space] ⇌ Myo-Inositol [periplasm]

31. Potassium transport via diffusion (extracellular to periplasm) (Ktex)
   Potassium [extracellular space] ⇌ Potassium [periplasm]
   Genes: WP_011526774.1

32. L-leucine transport via diffusion (extracellular to periplasm) (LEUtex)
   L-Leucine [extracellular space] ⇌ L-Leucine [periplasm]
   Genes: WP_011526774.1

33. L-lysine transport via diffusion (extracellular to periplasm) (LYStex)
   L-Lysine [extracellular space] ⇌ L-Lysine [periplasm]
   Genes: WP_011526774.1

34. Methanol transport via diffusion (extracellular to periplasm) (MEOHtex)
   Methanol [extracellular space] ⇌ Methanol [periplasm]
   Genes: WP_011526774.1

35. Magnesium (Mg+2) transport via diffusion (extracellular to periplasm) (MG2tex)
   Magnesium [extracellular space] ⇌ Magnesium [periplasm]
   Genes: WP_011526774.1

36. Manganese (Mn+2) transport via diffusion (extracellular to periplasm) (MNtex)
   Mn2+ [extracellular space] ⇌ Mn2+ [periplasm]
   Genes: WP_011526774.1

37. Sodium transport via diffusion (extracellular to periplasm) (NAtex)
   Sodium [extracellular space] ⇌ Sodium [periplasm]
   Genes: WP_011526774.1

38. Ammonia transport via diffusion (extracellular to periplasm) (NH4tex)
   Ammonium [extracellular space] ⇌ Ammonium [periplasm]
   Genes: WP_011526774.1 (can also be spontaneous)

39. Nickel transport via diffusion (extracellular to periplasm) (NI2tex)
   Nickel [extracellular space] ⇌ Nickel [periplasm]
   Genes: WP_011526774.1

40. Nitrite transport via diffusion (extracellular to periplasm) (NO2tex)
   Nitrite [extracellular space] ⇌ Nitrite [periplasm]
   Genes: WP_011526774.1

41. Nitrate transport via diffusion (extracellular to periplasm) (NO3tex)
   Nitrate [extracellular space] ⇌ Nitrate [periplasm]
   Genes: WP_011526774.1

42. Phosphate transport via diffusion (extracellular to periplasm) (PItex)
   Phosphate [extracellular space] ⇌ Phosphate [periplasm]
   Genes: WP_011526774.1

43. Pantothenate transport via diffusion (extracellular to periplasm) (PNTOtex)
   (R)-Pantothenate [extracellular space] ⇌ (R)-Pantothenate [periplasm]

44. Propionate transport via diffusion (PPAtex)
   Propionate (n-C3:0) [extracellular space] ⇌ Propionate (n-C3:0) [periplasm]
   Genes: WP_011526774.1

45. Pyruvate transport via diffusion (extracellular to periplasm) (PYRtex)
   Pyruvate [extracellular space] ⇌ Pyruvate [periplasm]
   Genes: WP_011526774.1

46. Sulfite transport via diffusion (extracellular to periplasm) (SO3tex)
   Sulfite [extracellular space] ⇌ Sulfite [periplasm]
   Genes: WP_011526774.1

47. Sulfate transport via diffusion (extracellular to periplasm) (SO4tex)
   Sulfate [extracellular space] ⇌ Sulfate [periplasm]
   Genes: WP_011526774.1

48. L-threonine transport via diffusion (extracellular to periplasm) (THRtex)
   L-Threonine [extracellular space] ⇌ L-Threonine [periplasm]

49. Thiosulfate transport via diffusion (extracellular to periplasm) (TSULtex)
   Thiosulfate [extracellular space] ⇌ Thiosulfate [periplasm]
   Genes: WP_011526774.1

50. L-valine transport via diffusion (extracellular to periplasm) (VALtex)
   L-Valine [extracellular space] ⇌ L-Valine [periplasm]
   Genes: WP_011526774.1

51. Zinc (Zn+2) transport via diffusion (extracellular to periplasm) (Zn2tex)
   Zinc [extracellular space] ⇌ Zinc [periplasm]
   Genes: WP_011526774.1

Genes: WP_011526774.1, WP_011526985.1